NAD(+) biosynthesis in Nitrococcus mobilis Nb-231

Class: Cofactor biosynthesis. Proteins placed by automatic annotation (unreviewed entries).

Sub-pathway: iminoaspartate from L-aspartate (oxidase route)
Step 1 of 1: L-aspartate oxidase (EC 1.4.3.16). Genes: NB231_01109 (A4BRY7)
  L-aspartate + O2 = iminosuccinate + H2O2 [RHEA:25876]

Sub-pathway: nicotinate D-ribonucleotide from nicotinate
Step 1 of 1: nicotinate phosphoribosyltransferase (EC 6.3.4.21). Genes: NB231_03912 (A4BTS7)
  5-phospho-alpha-D-ribose 1-diphosphate + nicotinate + ATP + H2O = nicotinate beta-D-ribonucleotide + ADP + phosphate + diphosphate [RHEA:36163]

Sub-pathway: quinolinate from L-kynurenine
Step 2 of 3: kynureninase (EC 3.7.1.3). Genes: kynU (NB231_14046, A4BV35)
  L-kynurenine + H2O = anthranilate + L-alanine + H(+) [RHEA:16813]
  3-hydroxy-L-kynurenine + H2O = 3-hydroxyanthranilate + L-alanine + H(+) [RHEA:25143]

Sub-pathway: nicotinate D-ribonucleotide from quinolinate
Step 1 of 1: nicotinate-nucleotide diphosphorylase (carboxylating) (EC 2.4.2.19). Genes: NB231_07542 (A4BTA3)
  nicotinate beta-D-ribonucleotide + CO2 + diphosphate = quinolinate + 5-phospho-alpha-D-ribose 1-diphosphate + 2 H(+) [RHEA:12733]

Sub-pathway: deamido-NAD(+) from nicotinate D-ribonucleotide
Step 1 of 1: nicotinate-nucleotide adenylyltransferase (EC 2.7.7.18). Genes: nadD (NB231_05846, A4BQN6)
  nicotinate beta-D-ribonucleotide + ATP + H(+) = deamido-NAD(+) + diphosphate [RHEA:22860]

Sub-pathway: NAD(+) from deamido-NAD(+) (L-Gln route)
Step 1 of 1: NAD(+) synthase (glutamine-hydrolyzing) (EC 6.3.5.1). Genes: nadE (NB231_09958, A4BNG9)
  deamido-NAD(+) + L-glutamine + ATP + H2O = L-glutamate + AMP + diphosphate + NAD(+) + H(+) [RHEA:24384]

Not placed at a step:
Other members. Genes: NB231_01798 (A4BUU0)
